Pathway: Two-component system - Methanochimaera problematica
KEGG pathway mefw02020
Organism: Methanochimaera problematica (Prokaryotes > Archaea > Methanobacteriota > Methanochimaera)
Genes are placed on KEGG's reference pathway by orthology. The organism may not use every step.
Only part of this genome's gene assignments is listed here.
Class: Environmental Information Processing > Signal transduction

Interactions and regulation (reference wiring, genes placed by orthology):
Key: -> activation, -| inhibition, => induced expression, =| repressed expression, --- binding, -+- dissociation, ..> indirect effect, -/- lost interaction, ... state change.
F1737_02385 [cheA] -> cheB (phosphorylation)

Genes:
F1737_03725: protein-glutamate O-methyltransferase CheR [K00575; EC 2.1.1.80]
F1737_08445: thiolase domain-containing protein [K00626; EC 2.3.1.9]
F1737_01190: UDP-N-acetylglucosamine 2-epimerase (non-hydrolyzing) [K01791; EC 5.1.3.14]
F1737_10790: UDP-N-acetylglucosamine 2-epimerase (non-hydrolyzing) [K01791; EC 5.1.3.14]
glnA (F1737_05420): type I glutamate--ammonia ligase [K01915; EC 6.3.1.2]
F1737_06950: glutamine synthetase [K01915; EC 6.3.1.2]
F1737_01130: nucleotide sugar dehydrogenase [K02472; EC 1.1.1.336]
F1737_02385: chemotaxis protein CheA [K03407; EC 2.7.13.3]
cheB (F1737_02390): chemotaxis-specific protein-glutamate methyltransferase CheB [K03412; EC 3.1.1.61, 3.5.1.44]
F1737_06075: triphosphoribosyl-dephospho-CoA synthase [K05966; EC 2.4.2.52]
F1737_09885: flagellin [K07325]
